A KEGG organism pathway
Organism: Crystallibacter crystallopoietes (Prokaryotes > Bacteria > Actinomycetota > Crystallibacter)
Derived from the reference map by orthology, which does not show that the pathway is active here.

Genes:
AC20117_01460: preprotein translocase subunit SecY [K03076]
AC20117_01720: preprotein translocase subunit SecE [K03073]
AC20117_18215: preprotein translocase subunit SecG [K03075]
AC20117_19250: protein-export membrane protein SecD [K03072]
AC20117_19245: protein-export membrane protein SecF [K03074]
AC20117_19255: preprotein translocase subunit YajC [K03210]
AC20117_07335: membrane protein insertase YidC [K03217]
AC20117_00265: preprotein translocase subunit SecA [K03070; EC 7.4.2.8]
AC20117_20100: signal recognition particle protein [K03106; EC 3.6.5.4]
ffs (AC20117_08545): signal recognition particle sRNA small type [K01983]
AC20117_20135: signal recognition particle-docking protein FtsY [K03110]
AC20117_18730: Sec-independent protein translocase TatA [K03116]
AC20117_00635: Sec-independent protein translocase TatB [K03117]
AC20117_18735: twin arginine-targeting protein translocase TatC [K03118]
AC20117_01235: signal peptidase I [K03100; EC 3.4.21.89]
AC20117_07205: signal peptidase I [K03100; EC 3.4.21.89]
AC20117_09740: signal peptidase I [K03100; EC 3.4.21.89]
AC20117_20045: signal peptidase I [K03100; EC 3.4.21.89]
AC20117_17360: signal peptidase II [K03101; EC 3.4.23.36]
AC20117_20905: hypothetical protein [K03101; EC 3.4.23.36]

The pathway described above: Protein export - Crystallibacter crystallopoietes
KEGG pathway acry03060
Class: Genetic Information Processing > Folding, sorting and degradation
